RNA processing > organelle machinery > RNA modification > C-to-U RNA editing > PPR-type RNA editing factor activities > RNA editing factor (CWM1)
Oryza brachyantha, MapMan bin assignment (PLAZA 5.0)

Identifier: 16.11.3.3.4.61
Parent bin: RNA processing > organelle machinery > RNA modification > C-to-U RNA editing > PPR-type RNA editing factor activities

Genes assigned to this bin (1):
- OB01G16230
